Valine, leucine and isoleucine degradation - Jejuibacter calystegiae
KEGG pathway izh00280
Organism: Jejuibacter calystegiae (Prokaryotes > Bacteria > Enterobacteria > Jejuibacter)
Derived from the reference map by orthology, which does not show that the pathway is active here.
Class: Metabolism > Amino acid metabolism

Reactions:
  L-Leucine <=> 4-Methyl-2-oxopentanoate. L-Leucine + 2-Oxoglutarate <=> 4-Methyl-2-oxopentanoate + L-Glutamate (R01090, EC 2.6.1.42). Catalysed by branched-chain amino acid aminotransferase: FEM41_06515.
  Enzyme N6-(dihydrolipoyl)lysine => Enzyme N6-(lipoyl)lysine. Enzyme N6-(dihydrolipoyl)lysine + NAD+ <=> Enzyme N6-(lipoyl)lysine + NADH + H+ (R07618, EC 1.8.1.4). Catalysed by dihydrolipoyl dehydrogenase: lpdA (FEM41_09640).
  Propanoyl-CoA => (S)-Methylmalonyl-CoA. ATP + Propanoyl-CoA + HCO3- <=> ADP + Orthophosphate + (S)-Methylmalonyl-CoA (R01859, EC 6.4.1.3). Catalysed by acetyl-CoA/propionyl-CoA/long-chain acyl-CoA carboxylase, biotin carboxylase, biotin carboxyl carrier protein: FEM41_17735.
  2-Methylbut-2-enoyl-CoA => (2S,3S)-3-Hydroxy-2-methylbutanoyl-CoA. (2S,3S)-3-Hydroxy-2-methylbutanoyl-CoA <=> 2-Methylbut-2-enoyl-CoA + H2O (R04204, EC 4.2.1.17). Catalysed by enoyl-CoA hydratase: FEM41_18565; 3-hydroxyacyl-CoA dehydrogenase / enoyl-CoA hydratase / 3-hydroxybutyryl-CoA epimerase: fadJ (FEM41_22615); 3-hydroxyacyl-CoA dehydrogenase / enoyl-CoA hydratase / 3-hydroxybutyryl-CoA epimerase / enoyl-CoA isomerase: fadB (FEM41_06865).
  (2S,3S)-3-Hydroxy-2-methylbutanoyl-CoA <=> 2-Methylacetoacetyl-CoA. (2S,3S)-3-Hydroxy-2-methylbutanoyl-CoA + NAD+ <=> 2-Methylacetoacetyl-CoA + NADH + H+ (R04203, EC 1.1.1.35). Catalysed by 3-hydroxyacyl-CoA dehydrogenase / enoyl-CoA hydratase / 3-hydroxybutyryl-CoA epimerase: fadJ; 3-hydroxyacyl-CoA dehydrogenase / enoyl-CoA hydratase / 3-hydroxybutyryl-CoA epimerase / enoyl-CoA isomerase: fadB.
  2-Methylacetoacetyl-CoA => Propanoyl-CoA + Acetyl-CoA. Propanoyl-CoA + Acetyl-CoA <=> CoA + 2-Methylacetoacetyl-CoA (R00927, EC 2.3.1.16). Catalysed by acetyl-CoA acyltransferase: fadA (FEM41_06860), fadI (FEM41_22620).
  Acetyl-CoA <=> Acetoacetyl-CoA. 2 Acetyl-CoA <=> CoA + Acetoacetyl-CoA (R00238, EC 2.3.1.16, 2.3.1.9). Catalysed by acetyl-CoA C-acetyltransferase: FEM41_00595, FEM41_05190, FEM41_05295; acetyl-CoA acyltransferase: fadA, fadI.
  2-Methylprop-2-enoyl-CoA => (S)-3-Hydroxyisobutyryl-CoA. 2-Methylprop-2-enoyl-CoA + H2O <=> (S)-3-Hydroxyisobutyryl-CoA (R04224, EC 4.2.1.17). Catalysed by enoyl-CoA hydratase: FEM41_18565; 3-hydroxyacyl-CoA dehydrogenase / enoyl-CoA hydratase / 3-hydroxybutyryl-CoA epimerase: fadJ; 3-hydroxyacyl-CoA dehydrogenase / enoyl-CoA hydratase / 3-hydroxybutyryl-CoA epimerase / enoyl-CoA isomerase: fadB.
  3-Methylcrotonyl-CoA <=> 3-Hydroxyisovaleryl-CoA. 3-Hydroxyisovaleryl-CoA <=> 3-Methylcrotonyl-CoA + H2O (R04137, EC 4.2.1.17). Catalysed by enoyl-CoA hydratase: FEM41_18565; 3-hydroxyacyl-CoA dehydrogenase / enoyl-CoA hydratase / 3-hydroxybutyryl-CoA epimerase: fadJ; 3-hydroxyacyl-CoA dehydrogenase / enoyl-CoA hydratase / 3-hydroxybutyryl-CoA epimerase / enoyl-CoA isomerase: fadB.
  Acetoacetate <=> Acetoacetyl-CoA. Succinyl-CoA + Acetoacetate <=> Succinate + Acetoacetyl-CoA (R00410, EC 2.8.3.5). Catalysed by 3-oxoacid CoA-transferase subunit A: FEM41_05305; 3-oxoacid CoA-transferase subunit B: FEM41_05300.
  L-Valine <=> 3-Methyl-2-oxobutanoic acid. L-Valine + 2-Oxoglutarate <=> 3-Methyl-2-oxobutanoic acid + L-Glutamate (R01214, EC 2.6.1.42). Catalysed by branched-chain amino acid aminotransferase: FEM41_06515.
  2-Methyl-3-oxopropanoate => Propanoyl-CoA. 2-Methyl-3-oxopropanoate + CoA + NAD+ <=> Propanoyl-CoA + CO2 + NADH + H+ (R00922, EC 1.2.1.27). Catalysed by malonate-semialdehyde dehydrogenase (acetylating) / methylmalonate-semialdehyde dehydrogenase: FEM41_17565.
  L-Isoleucine <=> (S)-3-Methyl-2-oxopentanoic acid. L-Isoleucine + 2-Oxoglutarate <=> (S)-3-Methyl-2-oxopentanoic acid + L-Glutamate (R02199, EC 2.6.1.42). Catalysed by branched-chain amino acid aminotransferase: FEM41_06515.
